TRNA-queuosine biosynthesis in Chondromyces crocatus

Class: tRNA modification. Proteins placed by automatic annotation (unreviewed entries).

Member: tRNA-guanosine(34) preQ1 transglycosylase (EC 2.4.2.29). Genes: tgt (CMC5_065470, A0A0K1ENX5)
  7-aminomethyl-7-carbaguanine + guanosine(34) in tRNA = 7-aminomethyl-7-carbaguanosine(34) in tRNA + guanine [RHEA:24104]
Member: S-adenosylmethionine:tRNA ribosyltransferase-isomerase (EC 2.4.99.17). Genes: queA (CMC5_065480, A0A0K1EN91)
  7-aminomethyl-7-carbaguanosine(34) in tRNA + S-adenosyl-L-methionine = epoxyqueuosine(34) in tRNA + adenine + L-methionine + 2 H(+) [RHEA:32155]
